Polypeptide chain elongation in Mycolicibacterium psychrotolerans

Class: Protein biosynthesis. Proteins placed by automatic annotation (unreviewed entries).

Other members. Genes: efp (MPSYJ_40340, A0A7I7MG93)
